DTTP biosynthesis in Butyrivibrio proteoclasticus

Class: Pyrimidine metabolism. Proteins placed by automatic annotation (unreviewed entries).

Member: thymidylate synthase (EC 2.1.1.45). Genes: thyA (SAMN04487928_12824, A0A1I5X528)
  dUMP + (6R)-5,10-methylene-5,6,7,8-tetrahydrofolate = 7,8-dihydrofolate + dTMP [RHEA:12104]
